Hydrogen sulfide biosynthesis in Acetobacter senegalensis

Class: Sulfur metabolism. Proteins placed by automatic annotation (unreviewed entries).

Sub-pathway: sulfite from sulfate
Step 1 of 3: sulfate adenylyltransferase (EC 2.7.7.4); adenylyl-sulfate kinase (EC 2.7.1.25). Genes: cysN (ASN_3690, A0A0U5F0T0)
  sulfate + ATP + H(+) = adenosine 5'-phosphosulfate + diphosphate [RHEA:18133]
  adenosine 5'-phosphosulfate + ATP = 3'-phosphoadenylyl sulfate + ADP + H(+) [RHEA:24152]
